# Carbohydrate metabolism > oligosaccharide metabolism

Organism: Lotus japonicus
Source: MapMan bin assignment (MapMan store resource 543)

Carbohydrate metabolism > oligosaccharide metabolism > galactinol synthase (3):
lotjagi1g1v0749000, lotjagi1g1v0756900, lotjagi5g1v0232400

Carbohydrate metabolism > oligosaccharide metabolism > galactinol-sucrose galactosyltransferase (2):
lotjagi1g1v0011600, lotjagi4g1v0275200

Carbohydrate metabolism > oligosaccharide metabolism > raffinose synthase (3):
lotjagi1g1v0176800 lotjagi2g1v0241600 lotjagi4g1v0230400

Carbohydrate metabolism > oligosaccharide metabolism > stachyose synthase (1):
lotjagi3g1v0546900

Carbohydrate metabolism > oligosaccharide metabolism > alkaline alpha-galactosidase (SIP2) (1):
lotjagi1g1v0720200

Carbohydrate metabolism > oligosaccharide metabolism > alpha-galactosidase (AGAL) (5):
lotjagi1g1v0308200 lotjagi1g1v0458400 lotjagi5g1v0198300 lotjagi2g1v0170000 lotjagi5g1v0053000

Identifier: 3.4
Parent bin: Carbohydrate metabolism
Child terms with annotated genes: Carbohydrate metabolism > oligosaccharide metabolism > galactinol synthase (3); Carbohydrate metabolism > oligosaccharide metabolism > galactinol-sucrose galactosyltransferase (2); Carbohydrate metabolism > oligosaccharide metabolism > raffinose synthase (3); Carbohydrate metabolism > oligosaccharide metabolism > stachyose synthase (1); Carbohydrate metabolism > oligosaccharide metabolism > alkaline alpha-galactosidase (SIP2) (1); Carbohydrate metabolism > oligosaccharide metabolism > alpha-galactosidase (AGAL) (5)
